Malonyl-CoA biosynthesis in Metabacillus idriensis

Class: Lipid metabolism. Proteins placed by automatic annotation (unreviewed entries).

Sub-pathway: malonyl-CoA from acetyl-CoA
Step 1 of 1: biotin carboxylase (EC 6.3.4.14). Genes: accC (GJU41_16840, A0A6I2MBK0)
  N(6)-biotinyl-L-lysyl-[protein] + hydrogencarbonate + ATP = N(6)-carboxybiotinyl-L-lysyl-[protein] + ADP + phosphate + H(+) [RHEA:13501]
Step 1 of 1: acetyl-CoA carboxytransferase (EC 2.1.3.15). Genes: accD (GJU41_15705, A0A6I2MB72), accA (GJU41_15710, A0A6I2MCC9)
  N(6)-carboxybiotinyl-L-lysyl-[protein] + acetyl-CoA = N(6)-biotinyl-L-lysyl-[protein] + malonyl-CoA [RHEA:54728]
